Protein sumoylation in Scedosporium apiospermum

Class: Protein modification. Proteins placed by automatic annotation (unreviewed entries).

Other members. Genes: SAPIO_CDS9374 (A0A084FWP3), SAPIO_CDS0942 (A0A084GFI1)
